Bacillus subtilis UD1022

Carbohydrate-active enzymes of this genome, by CAZy family (locus or protein name [GenBank protein]).
Taxonomy ID: 1423
Lineage: cellular organisms; Bacteria; Bacillati; Bacillota; Bacilli; Caryophanales; Bacillaceae; Bacillus; group; Bacillus subtilis
Glycoside Hydrolases (GH) in 50 proteins; GlycosylTransferases (GT) in 46 proteins; Polysaccharide Lyases (PL) in 7 proteins; Carbohydrate Esterases (CE) in 12 proteins; Carbohydrate-Binding Modules (CBM) in 25 proteins

GH1
  ABA10_19695 [AKI94409.1]
  ABA10_20115 [AKI94155.1]
  ABA10_01965 [AKI90811.1]
  ABA10_03255 [AKI91044.1]
GH3
  ABA10_01065 [AKI90649.1]
GH4
  ABA10_04460 [AKI91265.1]
  ABA10_14870 [AKI93202.1]
  ABA10_03960 [AKI91169.1]
  ABA10_19350 [AKI94015.1]
GH5+CBM3
  ABA10_09875 [AKI92270.1]
GH11
  ABA10_10260 [AKI92335.1]
GH13
  ABA10_15510 [AKI93301.1]
  ABA10_04265 [AKI91228.1]
  ABA10_01640 [AKI90750.1]
  ABA10_17255 [AKI93624.1]
GH13+CBM26
  ABA10_01745 [AKI90770.1]
GH16
  ABA10_19615 [AKI94066.1]
GH18
  ABA10_07565 [AKI91833.1]
  ABA10_16990 [AKI93576.1]
GH23
  ABA10_06315 [AKI91593.1]
  ABA10_10355 [AKI92352.1]
  ABA10_02740 [AKI90949.1]
GH26
  ABA10_03275 [AKI91048.1]
GH30
  ABA10_09890 [AKI92273.1]
GH32
  ABA10_17210 [AKI93616.1]
  ABA10_19070 [AKI93961.1]
GH32+CBM66
  ABA10_13180 [AKI92881.1]
GH42
  ABA10_17045 [AKI93586.1]
  ABA10_03935 [AKI91164.1]
GH43
  ABA10_19735 [AKI94084.1]
  ABA10_14120 [AKI93059.1]
GH43+CBM6
  ABA10_09895 [AKI92274.1]
GH43+CBM91
  ABA10_09545 [AKI92209.1]
GH46
  ABA10_13105 [AKI92866.1]
GH51
  ABA10_14075 [AKI93051.1]
  ABA10_13965 [AKI94352.1]
GH53
  ABA10_17040 [AKI93585.1]
GH65
  ABA10_17260 [AKI93625.1]
GH68
  ABA10_17205 [AKI93615.1]
GH73
  ABA10_15410 [AKI93282.1]
  ABA10_17895 [AKI93744.1]
GH105
  ABA10_14785 [AKI93186.1]
  ABA10_03895 [AKI91156.1]
GH126
  ABA10_02420 [AKI90900.1]
GH171
  ABA10_01060 [AKI90648.1]
GT1
  ABA10_10510 [AKI92382.1]
  ABA10_03195 [AKI91032.1]
  ABA10_06695 [AKI91665.1]
GT2
  ABA10_19015 [AKI93951.1]
  ABA10_17815 [AKI93729.1]
  ABA10_07350 [AKI91791.1]
  ABA10_17750 [AKI93718.1]
  ABA10_04035 [AKI91183.1]
  ABA10_07075 [AKI91741.1]
  ABA10_17125 [AKI93601.1]
  ABA10_17785 [AKI93723.1]
  ABA10_02435 [AKI90903.1]
  ABA10_17850 [AKI93735.1]
  ABA10_10715 [AKI92423.1]
  ABA10_17115 [AKI93599.1]
  ABA10_04660 [AKI91304.1]
  ABA10_17845 [AKI93734.1]
  ABA10_17140 [AKI93604.1]
  ABA10_19055 [AKI93958.1]
GT4
  ABA10_17770 [AKI93721.1]
  ABA10_15180 [AKI93262.1]
  ABA10_17820 [AKI93730.1]
  ABA10_17135 [AKI93603.1]
  ABA10_15165 [AKI93259.1]
  ABA10_17145 [AKI93605.1]
  ABA10_17745 [AKI93717.1]
  ABA10_12440 [AKI92743.1]
  ABA10_11150 [AKI92505.1]
GT5
  ABA10_15200 [AKI93266.1]
GT8
  ABA10_19275 [AKI94001.1]
GT26
  ABA10_17865 [AKI93738.1]
GT28
  ABA10_10870 [AKI92454.1]
  ABA10_07330 (fragment) [AKI91788.1]
  ABA10_08325 [AKI91977.1]
GT35
  ABA10_15195 [AKI93265.1]
GT51
  ABA10_05540 [AKI91448.1]
  ABA10_11080 [AKI92492.1]
  ABA10_15625 [AKI94366.1]
  ABA10_18805 [AKI93910.1]
GT119
  ABA10_19110 [AKI93969.1]
  ABA10_08320 [AKI91976.1]
  ABA10_08120 [AKI91938.1]
GT122
  ABA10_17130 [AKI93602.1]
GTnc
  ABA10_18985 [AKI93945.1]
  ABA10_04040 [AKI91184.1]
  ABA10_04030 [AKI91182.1]
PL1
  ABA10_10165 [AKI94322.1]
  ABA10_04145 [AKI91204.1]
PL3
  ABA10_17470 [AKI93663.1]
PL9
  ABA10_18250 [AKI94395.1]
PL11
  ABA10_03925 [AKI91162.1]
  ABA10_03920 [AKI91161.1]
PL26
  ABA10_03940 [AKI91165.1]
CE4
  ABA10_05300 [AKI91404.1]
  ABA10_00940 [AKI90640.1]
  ABA10_04355 [AKI91245.1]
  ABA10_02960 [AKI90988.1]
  ABA10_09075 [AKI92121.1]
  ABA10_06630 [AKI91652.1]
CE7
  ABA10_01825 [AKI90785.1]
CE9
  ABA10_17500 [AKI93669.1]
CE12
  ABA10_03930 [AKI91163.1]
  ABA10_03905 [AKI91158.1]
  ABA10_19640 [AKI94071.1]
CE14
  ABA10_11155 [AKI92506.1]
CBM34+GH13
  ABA10_17285 [AKI93629.1]
CBM48+GH13
  ABA10_15215 [AKI93268.1]
CBM50
  ABA10_13755 [AKI92991.1]
  ABA10_07555 [AKI91831.1]
  ABA10_07715 [AKI91861.1]
  ABA10_11435 [AKI92559.1]
  ABA10_06965 [AKI91719.1]
  ABA10_07030 [AKI91732.1]
  ABA10_06820 [AKI91690.1]
  ABA10_07560 [AKI91832.1]
  ABA10_13610 [AKI92962.1]
CBM50+CBM50
  ABA10_10395 [AKI92360.1]
CBM50+CBM50+CBM50
  ABA10_05185 [AKI91383.1]
CBM50+CBM50+CBM50+CBM50
  ABA10_10505 [AKI92381.1]
CBM50+CBM50+CBM50+CBM50+CBM50
  ABA10_05160 [AKI91378.1]
CBM50+CBM50+GH18
  ABA10_00110 [AKI90499.1]
  ABA10_03190 [AKI91031.1]
CBM63
  ABA10_10155 [AKI92320.1]
CBM68+CBM48+GH13
  ABA10_14695 [AKI93168.1]